Siroheme biosynthesis in Candidatus Erwinia dacicola

Class: Porphyrin-containing compound metabolism. Proteins placed by automatic annotation (unreviewed entries).

Sub-pathway: precorrin-2 from uroporphyrinogen III
Step 1 of 1: uroporphyrinogen-III C-methyltransferase (EC 2.1.1.107); precorrin-2 dehydrogenase (EC 1.3.1.76); sirohydrochlorin ferrochelatase (EC 4.99.1.4). Genes: cobA (ACZ87_01814, A0A1E7Z4F2)
  uroporphyrinogen III + 2 S-adenosyl-L-methionine = precorrin-2 + 2 S-adenosyl-L-homocysteine + H(+) [RHEA:32459]
  precorrin-2 + NAD(+) = sirohydrochlorin + NADH + 2 H(+) [RHEA:15613]
  siroheme + 2 H(+) = sirohydrochlorin + Fe(2+) [RHEA:24360]
